Tricarboxylic acid cycle in Paragonimus westermani

Class: Carbohydrate metabolism. Proteins placed by automatic annotation (unreviewed entries).

Sub-pathway: isocitrate from oxaloacetate
Step 2 of 2: aconitate hydratase (EC 4.2.1.3). Genes: DEA37_0014609 (A0A5J4NRZ6)
  citrate = D-threo-isocitrate [RHEA:10336]

Sub-pathway: succinate from succinyl-CoA (ligase route)
Step 1 of 1: succinate--CoA ligase (ADP-forming) (EC 6.2.1.5); succinate--CoA ligase (GDP-forming) (EC 6.2.1.4). Genes: DEA37_0003499 (A0A5J4NM77)
  succinate + ATP + CoA = succinyl-CoA + ADP + phosphate [RHEA:17661]
  GTP + succinate + CoA = succinyl-CoA + GDP + phosphate [RHEA:22120]
Step 1 of 1: succinate--CoA ligase (GDP-forming) (EC 6.2.1.4). Genes: DEA37_0001603 (A0A5J4NES0)
  GTP + succinate + CoA = succinyl-CoA + GDP + phosphate [RHEA:22120]

Sub-pathway: fumarate from succinate (eukaryal route)
Step 1 of 1: succinate dehydrogenase (EC 1.3.5.1). Genes: DEA37_0014018 (A0A5J4NYH7)
  a quinone + succinate = fumarate + a quinol [RHEA:40523]

Not placed at a step:
Other members. Genes: DEA37_0002789 (A0A5J4P1R9), DEA37_0003287 (A0A5J4P3C0)
